AGORA2 Blautia wexlerae ERR1022296: Lysine metabolism
Organism: Blautia wexlerae ERR1022296
7 reactions and 9 genes.

reaction | equation | compartment | EC | gene rule | PMID
N-acetyl-L,L-diaminopimelate deacetylase | H2O + N6-Acetyl-LL-2,6-diaminoheptanedioate <-> LL-2,6-Diaminoheptanedioate + Acetate | cytosol | 3.5.1.47 | ERR1022296.contigs.RAST.CDS.2753 | -
L,L-diaminopimelate aminotransferase | LL-2,6-Diaminoheptanedioate + 2-Oxoglutarate <-> L-glutamate + H2O + H+ + 2,3,4,5-Tetrahydrodipicolinate | cytosol | 2.6.1.83 | ERR1022296.contigs.RAST.CDS.2386 | -
succinyldiaminopimelate transaminase | 2-Oxoglutarate + N-Succinyl-LL-2,6-diaminoheptanedioate <-> L-glutamate + N-Succinyl-2-L-amino-6-oxoheptanedioate | cytosol | 2.6.1.17 | ERR1022296.contigs.RAST.CDS.3115 | -
diaminopimelate epimerase | LL-2,6-Diaminoheptanedioate <-> meso-2,6-Diaminoheptanedioate | cytosol | 5.1.1.7 | ERR1022296.contigs.RAST.CDS.1961 or ERR1022296.contigs.RAST.CDS.1857 | -
diaminopimelate decarboxylase | meso-2,6-Diaminoheptanedioate + H+ -> CO2 + L-lysine | cytosol | 4.1.1.20 | ERR1022296.contigs.RAST.CDS.2944 or ERR1022296.contigs.RAST.CDS.893 | -
lysine decarboxylase | H+ + L-lysine -> 1,5-Diaminopentane + CO2 | cytosol | 4.1.1.18 | ERR1022296.contigs.RAST.CDS.827 or ERR1022296.contigs.RAST.CDS.3151 | -
L-2-Amino-6-oxopimelate conversion to 2,3,4,5-Tetrahydrodipicolinate (spontaneous) | L-2-Amino-6-oxopimelate -> H2O + H+ + 2,3,4,5-Tetrahydrodipicolinate | cytosol | - | - | -

Genes: ERR1022296.contigs.RAST.CDS.2386, ERR1022296.contigs.RAST.CDS.2753, ERR1022296.contigs.RAST.CDS.2944, ERR1022296.contigs.RAST.CDS.893, ERR1022296.contigs.RAST.CDS.1961, ERR1022296.contigs.RAST.CDS.1857, ERR1022296.contigs.RAST.CDS.827, ERR1022296.contigs.RAST.CDS.3151, ERR1022296.contigs.RAST.CDS.3115